Organism: Miscanthus sinensis
Source: MapMan bin assignment (PLAZA 5.0)

Galacturonokinase (2):
Misin11G203800 Misin12G212000

MapMan bin: Carbohydrate metabolism > nucleotide sugar biosynthesis > UDP-D-galacturonic acid biosynthesis > salvage biosynthesis
Identifier: 3.13.4.2
Parent bin: Carbohydrate metabolism > nucleotide sugar biosynthesis > UDP-D-galacturonic acid biosynthesis
Child terms with annotated genes: Carbohydrate metabolism > nucleotide sugar biosynthesis > UDP-D-galacturonic acid biosynthesis > salvage biosynthesis > galacturonokinase (2)
